Protein modification > phosphorylation > TKL protein kinase superfamily > receptor-like protein kinase (RLCK-II)
Avicennia marina, MapMan bin assignment (PLAZA 5.0)

Identifier: 18.4.1.33
Parent bin: Protein modification > phosphorylation > TKL protein kinase superfamily

Genes assigned to this bin (2):
- MSTRG.18945
- MSTRG.5502
